# Protein modification > glycosylation > N-linked glycosylation > complex N-glycan maturation > alpha-1,3-fucosyltransferase

Organism: Elaeis guineensis
Source: MapMan bin assignment (PLAZA 5.0)

Genes assigned to this bin (3):
- p5.00_sc00001_p0886
- p5.00_sc00031_p0108
- p5.00_sc00101_p0038

Identifier: 18.1.1.6.8
Parent bin: Protein modification > glycosylation > N-linked glycosylation > complex N-glycan maturation
